Organism: Cenchrus purpureus
Source: MapMan bin assignment (PLAZA 5.0)

Genes assigned to this bin (2):
- GWHGAORA025059
- GWHGAORA060486

MapMan bin: Cell cycle organisation > mitosis and meiosis > sister chromatid separation > cohesin loading > SCC2-SCC4 adherin complex > adherin (SCC2)
Identifier: 13.3.4.2.1.1
Parent bin: Cell cycle organisation > mitosis and meiosis > sister chromatid separation > cohesin loading > SCC2-SCC4 adherin complex
